Aminoacyl-tRNA biosynthesis - Chondrocystis sp. NIES-4102
KEGG pathway chon00970
Organism: Chondrocystis sp. NIES-4102 (Prokaryotes > Bacteria > Cyanobacteriota > Chondrocystis)
The steps and any description are KEGG's general ones. This genome's genes are matched to them by orthology.
Class: Genetic Information Processing > Translation

Reactions
  L-Tyrosine => L-Tyrosyl-tRNA(Tyr). ATP + L-Tyrosine + tRNA(Tyr) <=> AMP + Diphosphate + L-Tyrosyl-tRNA(Tyr) (R02918, EC 6.1.1.1). Catalysed by tyrosyl-tRNA synthetase: tyrS (NIES4102_07710).
  L-Alanine => L-Alanyl-tRNA. ATP + L-Alanine + tRNA(Ala) <=> AMP + Diphosphate + L-Alanyl-tRNA (R03038, EC 6.1.1.7). Catalysed by alanyl-tRNA synthetase: NIES4102_20400.
  L-Arginine => L-Arginyl-tRNA(Arg). ATP + L-Arginine + tRNA(Arg) <=> AMP + Diphosphate + L-Arginyl-tRNA(Arg) (R03646, EC 6.1.1.19). Catalysed by arginyl-tRNA synthetase: argS (NIES4102_33330).
  L-Asparagine => L-Asparaginyl-tRNA(Asn). ATP + L-Asparagine + tRNA(Asn) <=> AMP + Diphosphate + L-Asparaginyl-tRNA(Asn) (R03648, EC 6.1.1.22). Catalysed by asparaginyl-tRNA synthetase: asnS (NIES4102_22760).
  L-Asparaginyl-tRNA(Asn) => L-Aspartyl-tRNA(Asn). L-Asparaginyl-tRNA(Asn) + L-Glutamate + Orthophosphate + ADP <=> L-Aspartyl-tRNA(Asn) + L-Glutamine + ATP + H2O (R04212, EC 6.3.5.6). Catalysed by aspartyl-tRNA(Asn)/glutamyl-tRNA(Gln) amidotransferase subunit A: NIES4102_17900; aspartyl-tRNA(Asn)/glutamyl-tRNA(Gln) amidotransferase subunit B: gatB (NIES4102_23600); aspartyl-tRNA(Asn)/glutamyl-tRNA(Gln) amidotransferase subunit C: NIES4102_14120.
  L-Cysteine => L-Cysteinyl-tRNA(Cys). ATP + L-Cysteine + tRNA(Cys) <=> AMP + Diphosphate + L-Cysteinyl-tRNA(Cys) (R03650, EC 6.1.1.16). Catalysed by cysteinyl-tRNA synthetase: NIES4102_30260.
  Glutaminyl-tRNA => L-Glutamyl-tRNA(Gln). Glutaminyl-tRNA + L-Glutamate + Orthophosphate + ADP <=> L-Glutamyl-tRNA(Gln) + L-Glutamine + ATP + H2O (R03905, EC 6.3.5.7). Catalysed by aspartyl-tRNA(Asn)/glutamyl-tRNA(Gln) amidotransferase subunit A: NIES4102_17900; aspartyl-tRNA(Asn)/glutamyl-tRNA(Gln) amidotransferase subunit B: gatB; aspartyl-tRNA(Asn)/glutamyl-tRNA(Gln) amidotransferase subunit C: NIES4102_14120.
  Glycine => Glycyl-tRNA(Gly). ATP + Glycine + tRNA(Gly) <=> AMP + Diphosphate + Glycyl-tRNA(Gly) (R03654, EC 6.1.1.14). Catalysed by glycyl-tRNA synthetase alpha chain: NIES4102_39330; glycyl-tRNA synthetase beta chain: NIES4102_13580.
  L-Histidine => L-Histidyl-tRNA(His). ATP + L-Histidine + tRNA(His) <=> AMP + Diphosphate + L-Histidyl-tRNA(His) (R03655, EC 6.1.1.21). Catalysed by histidyl-tRNA synthetase: hisS (NIES4102_12000).
  L-Isoleucine => L-Isoleucyl-tRNA(Ile). ATP + L-Isoleucine + tRNA(Ile) <=> AMP + Diphosphate + L-Isoleucyl-tRNA(Ile) (R03656, EC 6.1.1.5). Catalysed by isoleucyl-tRNA synthetase: NIES4102_36790.
  L-Leucine => L-Leucyl-tRNA. ATP + L-Leucine + tRNA(Leu) <=> AMP + Diphosphate + L-Leucyl-tRNA (R03657, EC 6.1.1.4). Catalysed by leucyl-tRNA synthetase: leuS (NIES4102_19640).
  L-Lysine => L-Lysyl-tRNA. ATP + L-Lysine + tRNA(Lys) <=> AMP + Diphosphate + L-Lysyl-tRNA (R03658, EC 6.1.1.6). Catalysed by lysyl-tRNA synthetase, class II: NIES4102_36370.
  L-Methionine => L-Methionyl-tRNA. ATP + L-Methionine + tRNA(Met) <=> AMP + Diphosphate + L-Methionyl-tRNA (R03659, EC 6.1.1.10). Catalysed by methionyl-tRNA synthetase: metS (NIES4102_39210).
  L-Methionyl-tRNA + 10-Formyltetrahydrofolate <=> Tetrahydrofolate + N-Formylmethionyl-tRNA (R03940, EC 2.1.2.9). Catalysed by methionyl-tRNA formyltransferase: NIES4102_29420.
  L-Phenylalanine => L-Phenylalanyl-tRNA(Phe). ATP + L-Phenylalanine + tRNA(Phe) <=> AMP + Diphosphate + L-Phenylalanyl-tRNA(Phe) (R03660, EC 6.1.1.20). Catalysed by phenylalanyl-tRNA synthetase alpha chain: NIES4102_29680; phenylalanyl-tRNA synthetase beta chain: NIES4102_22150.
  L-Proline => L-Prolyl-tRNA(Pro). ATP + L-Proline + tRNA(Pro) <=> AMP + Diphosphate + L-Prolyl-tRNA(Pro) (R03661, EC 6.1.1.15). Catalysed by prolyl-tRNA synthetase: NIES4102_01610.
  L-Serine => L-Seryl-tRNA(Ser). ATP + L-Serine + tRNA(Ser) <=> AMP + Diphosphate + L-Seryl-tRNA(Ser) (R03662, EC 6.1.1.11). Catalysed by seryl-tRNA synthetase: NIES4102_15350.
  L-Threonine => L-Threonyl-tRNA(Thr). ATP + L-Threonine + tRNA(Thr) <=> AMP + Diphosphate + L-Threonyl-tRNA(Thr) (R03663, EC 6.1.1.3). Catalysed by threonyl-tRNA synthetase: NIES4102_05320.
  L-Tryptophan => L-Tryptophanyl-tRNA(Trp). ATP + L-Tryptophan + tRNA(Trp) <=> AMP + Diphosphate + L-Tryptophanyl-tRNA(Trp) (R03664, EC 6.1.1.2). Catalysed by tryptophanyl-tRNA synthetase: trpS (NIES4102_25320).
  L-Valine => L-Valyl-tRNA(Val). ATP + L-Valine + tRNA(Val) <=> AMP + Diphosphate + L-Valyl-tRNA(Val) (R03665, EC 6.1.1.9). Catalysed by valyl-tRNA synthetase: NIES4102_18500.
  L-Aspartate => L-Aspartyl-tRNA(Asp). tRNA(Asp) + L-Aspartate + ATP <=> L-Aspartyl-tRNA(Asp) + Diphosphate + AMP (R05577, EC 6.1.1.12). Catalysed by aspartyl-tRNA synthetase: NIES4102_09390.
  L-Glutamate => L-Glutamyl-tRNA(Glu). tRNA(Glu) + L-Glutamate + ATP <=> L-Glutamyl-tRNA(Glu) + Diphosphate + AMP (R05578, EC 6.1.1.17). Catalysed by glutamyl-tRNA synthetase: NIES4102_06460.
  L-Serine => L-Seryl-tRNA(Sec). ATP + L-Serine + tRNA(Sec) <=> AMP + Diphosphate + L-Seryl-tRNA(Sec) (R08218, EC 6.1.1.11). Catalysed by seryl-tRNA synthetase: NIES4102_15350.

Other genes on the map
  NIES4102_17060: tRNA-Ala [K14218]
  NIES4102_28390: tRNA-Ala [K14218]
  NIES4102_35190: tRNA-Ala [K14218]
  NIES4102_39360: tRNA-Ala [K14218]
  NIES4102_01600: tRNA-Arg [K14219]
  NIES4102_07680: tRNA-Arg [K14219]
  NIES4102_15200: tRNA-Arg [K14219]
  NIES4102_32720: tRNA-Asn [K14220]
  NIES4102_26120: tRNA-Asp [K14221]
  NIES4102_17410: tRNA-Cys [K14222]
  NIES4102_33840: tRNA-Gln [K14223]
  NIES4102_37240: tRNA-Glu [K14224]
  NIES4102_12190: tRNA-Gly [K14225]
  NIES4102_24950: tRNA-Gly [K14225]
  NIES4102_37180: tRNA-His [K14226]
  NIES4102_17050: tRNA-Ile [K14227]
  NIES4102_35200: tRNA-Ile [K14227]
  NIES4102_39350: tRNA-Ile [K14227]
  NIES4102_04540: tRNA-Ser [K14228]
  NIES4102_13710: tRNA-Leu [K14228]
  NIES4102_22990: tRNA-Leu [K14228]
  NIES4102_26090: tRNA-Leu [K14228]
  NIES4102_31390: tRNA-Leu [K14228]
  NIES4102_23950: tRNA-Lys [K14229]
  NIES4102_10330: tRNA-Met [K14230]
  NIES4102_23210: tRNA-Met [K14230]
  NIES4102_37230: tRNA-Met [K14230]
  NIES4102_22400: tRNA-Phe [K14231]
  NIES4102_21380: tRNA-Pro [K14232]
  NIES4102_24460: tRNA-Pro [K14232]
  NIES4102_34540: tRNA-Pro [K14232]
  NIES4102_01760: tRNA-Ser [K14233]
  NIES4102_11800: tRNA-Ser [K14233]
  NIES4102_14860: tRNA-Ser [K14233]
  NIES4102_39070: tRNA-Ser [K14233]
  NIES4102_02050: tRNA-Thr [K14234]
  NIES4102_36880: tRNA-Thr [K14234]
  NIES4102_15630: tRNA-Trp [K14235]
  NIES4102_01560: tRNA-Tyr [K14236]
  NIES4102_28860: tRNA-Val [K14237]
  NIES4102_38830: tRNA-Val [K14237]
